Organism: Bradyrhizobium commune. Proteins placed by automatic annotation (unreviewed entries).

Member: molybdopterin synthase (EC 2.8.1.12). Genes: IC761_31545 (A0A7S9D4C1)
  2 [molybdopterin-synthase sulfur-carrier protein]-C-terminal-Gly-aminoethanethioate + cyclic pyranopterin phosphate + H2O = molybdopterin + 2 [molybdopterin-synthase sulfur-carrier protein]-C-terminal Gly-Gly + 2 H(+) [RHEA:26333]
Member: molybdopterin molybdotransferase (EC 2.10.1.1). Genes: IC761_16970 (A0A7S9DBW5), IC761_28180 (A0A7S9GXX9)
  adenylyl-molybdopterin + molybdate = Mo-molybdopterin + AMP + H(+) [RHEA:35047]
Member: GTP 3',8-cyclase (EC 4.1.99.22). Genes: moaA (IC761_22365, A0A7S9D2I6)
  GTP + AH2 + S-adenosyl-L-methionine = (8S)-3',8-cyclo-7,8-dihydroguanosine 5'-triphosphate + 5'-deoxyadenosine + L-methionine + A + H(+) [RHEA:49576]
Member: cyclic pyranopterin monophosphate synthase (EC 4.6.1.17). Genes: moaC (IC761_17005, A0A7S9DBT6)
  (8S)-3',8-cyclo-7,8-dihydroguanosine 5'-triphosphate = cyclic pyranopterin phosphate + diphosphate [RHEA:49580]
Other members. Genes: moaB (IC761_26715, A0A7S9D2N9)

Pathway: molybdopterin biosynthesis (cofactor biosynthesis) in Bradyrhizobium commune.
